MapMan bin: Protein homeostasis > ubiquitin-proteasome system > ubiquitin-fold protein conjugation > ubiquitin conjugation (ubiquitylation) > ubiquitin-ligase E3 activities > RING-domain E3 ligase activities > RING-H2-class ligase activities > ubiquitin protein ligase (RFI2)
Species: Sequoiadendron giganteum
Database: MapMan bin assignment (PLAZA 5.0)
Identifier: 19.2.2.1.4.3.3.6
Parent bin: Protein homeostasis > ubiquitin-proteasome system > ubiquitin-fold protein conjugation > ubiquitin conjugation (ubiquitylation) > ubiquitin-ligase E3 activities > RING-domain E3 ligase activities > RING-H2-class ligase activities

Genes assigned to this bin (1):
- SEGI_15866
